Pentose and glucuronate interconversions in Dialister invisus DSM 15470
Subsystem of AGORA2 Dialister invisus DSM 15470, a genome-scale metabolic model of Dialister invisus DSM 15470, version 2.01. It holds 5 reactions and 5 genes.

1. arabinose-5-phosphate isomerase, EC 5.3.1.13
   D-ribulose 5-phosphate(2-) <-> D-Arabinose 5-phosphate  (cytosol)
   Genes: g.2571.peg.1755

2. L-arabinitol:NADP oxidoreductase, EC 1.1.1.21
   L-arabinitol + NADP+ <-> L-arabinose + H+ + NADPH  (cytosol)
   Genes: g.2571.peg.388

3. L-ribulose-5-phosphate 3-epimerase, EC 5.1.3.22, 5.-.-.-
   L-Ribulose 5-phosphate <-> L-Xylulose 5-phosphate  (cytosol)
   Genes: 592028.3.192_38.peg

4. L-ribulose-phosphate 4-epimerase, EC 5.1.3.4
   L-Ribulose 5-phosphate <-> D-xylulose 5-phosphate(2-)  (cytosol)
   Genes: g.2571.peg.951

5. xylose isomerase, EC 5.3.1.5
   aldehydo-D-xylose <-> D-xylulose  (cytosol)
   Genes: g.2571.peg.1453

Genes: g.2571.peg.1755, g.2571.peg.388, 592028.3.192_38.peg, g.2571.peg.951, g.2571.peg.1453